One subsystem of EMBL GEMs Hyphomonas johnsonii MHS 2, a genome-scale metabolic model of Hyphomonas johnsonii MHS 2: 55 reactions and 4 genes.
The model file names no subsystems; reactions are grouped by the subsystem or pathway that their identifiers have in BiGG, VMH, KEGG or MetaCyc, so a group may be only a fragment of its pathway.

1. 5-Dehydro-D-gluconate transport via diffusion (extracellular to periplasm)
   5-Dehydro-D-gluconate [extracellular space] <-> 5-Dehydro-D-gluconate [periplasm]

2. Acetate transport via diffusion (extracellular to periplasm)
   Acetate [extracellular space] <-> Acetate [periplasm]
   Genes: WP_035617343.1

3. Arsenite transport via diffusion (extracellular to periplasm)
   Arsenite [extracellular space] <-> Arsenite [periplasm]

4. L-aspartate transport via diffusion (extracellular to periplasm)
   L-Aspartate [extracellular space] <-> L-Aspartate [periplasm]

5. Butyrate transport via diffusion (extracellular to periplasm)
   Butyrate (n-C4:0) [extracellular space] <-> Butyrate (n-C4:0) [periplasm]
   Genes: WP_035617343.1

6. Calcium (Ca+2) transport via diffusion (extracellular to periplasm), EC 3.6.3.8
   Calcium [extracellular space] <-> Calcium [periplasm]
   Genes: WP_035617343.1

7. Cadmium (Cd+2) transport via diffusion (extracellular to periplasm)
   Cadmium [extracellular space] <-> Cadmium [periplasm]
   Genes: WP_035617343.1

8. Choline transport via diffusion (extracellular to periplasm)
   Choline [extracellular space] <-> Choline [periplasm]

9. Chloride (Cl-1) transport via diffusion (extracellular to periplasm)
   Chloride [extracellular space] <-> Chloride [periplasm]
   Genes: WP_035617343.1

10. CO2 transport via diffusion (extracellular to periplasm)
   CO2 [extracellular space] <-> CO2 [periplasm]
   Genes: WP_035617343.1

11. Cobalt (Co+2) transport via diffusion (extracellular to periplasm)
   Co2+ [extracellular space] <-> Co2+ [periplasm]
   Genes: WP_035617343.1

12. Copper (Cu+2) transport via diffusion (extracellular to periplasm)
   Cu2+ [extracellular space] <-> Cu2+ [periplasm]
   Genes: WP_035617343.1

13. Copper (Cu+1) transport via diffusion (extracellular to periplasm)
   Cu+ [extracellular space] <-> Cu+ [periplasm]
   Genes: WP_035617343.1

14. Decanoate transport via diffusion (extracellular to periplasm)
   Decanoate (n-C10:0) [extracellular space] <-> Decanoate (n-C10:0) [periplasm]

15. Ethanol transport via diffusion (extracellular to periplasm)
   Ethanol [extracellular space] <-> Ethanol [periplasm]
   Genes: WP_035617343.1

16. Iron (II) transport via diffusion (extracellular to periplasm)
   Fe2+ [extracellular space] <-> Fe2+ [periplasm]
   Genes: WP_035617343.1

17. Iron (III) transport via diffusion (extracellular to periplasm)
   Fe3+ [extracellular space] <-> Fe3+ [periplasm]
   Genes: WP_035617343.1

18. Formate transport via diffusion (extracellular to periplasm)
   Formate [extracellular space] <-> Formate [periplasm]
   Genes: WP_035617343.1

19. D-fructose transport via diffusion (extracellular to periplasm)
   D-Fructose [extracellular space] <-> D-Fructose [periplasm]

20. D-galactose transport via diffusion (extracellular to periplasm)
   D-Galactose [extracellular space] <-> D-Galactose [periplasm]

21. D-galacturonate transport via diffusion (extracellular to periplasm)
   D-Galacturonate [extracellular space] <-> D-Galacturonate [periplasm]
   Genes: WP_035617343.1

22. Glucose transport via diffusion (extracellular to periplasm)
   D-Glucose [extracellular space] <-> D-Glucose [periplasm]

23. D-glucuronat transport via diffusion (extracellular to periplasm)
   D-Glucuronate [extracellular space] <-> D-Glucuronate [periplasm]
   Genes: WP_035617343.1

24. Glycerol transport via diffusion (extracellular to periplasm)
   Glycerol [extracellular space] <-> Glycerol [periplasm]
   Genes: WP_035617343.1

25. H2O transport via diffusion (extracellular to periplasm)
   H2O [extracellular space] <-> H2O [periplasm]
   Genes: WP_035613078.1 or WP_035616559.1 or WP_035617343.1 or WP_051618006.1 (can also be spontaneous)

26. H2s transport via diffusion (extracellular to periplasm)
   Hydrogen sulfide [extracellular space] <-> Hydrogen sulfide [periplasm]

27. Hydrogen transport via diffusion (extracellular to periplasm)
   H2 [extracellular space] <-> H2 [periplasm]
   Genes: WP_035617343.1

28. Proton transport via diffusion (extracellular to periplasm)
   H+ [extracellular space] <-> H+ [periplasm]
   Genes: WP_035617343.1

29. L-idonate transport via diffusion (extracellular to periplasm)
   L-Idonate [extracellular space] <-> L-Idonate [periplasm]

30. Potassium transport via diffusion (extracellular to periplasm)
   Potassium [extracellular space] <-> Potassium [periplasm]
   Genes: WP_035617343.1

31. Lactose transport via diffusion (extracellular to periplasm)
   Lactose [extracellular space] <-> Lactose [periplasm]

32. L-leucine transport via diffusion (extracellular to periplasm)
   L-Leucine [extracellular space] <-> L-Leucine [periplasm]
   Genes: WP_035617343.1

33. L-lysine transport via diffusion (extracellular to periplasm)
   L-Lysine [extracellular space] <-> L-Lysine [periplasm]
   Genes: WP_035617343.1

34. Methanol transport via diffusion (extracellular to periplasm)
   Methanol [extracellular space] <-> Methanol [periplasm]
   Genes: WP_035617343.1

35. Magnesium (Mg+2) transport via diffusion (extracellular to periplasm)
   Magnesium [extracellular space] <-> Magnesium [periplasm]
   Genes: WP_035617343.1

36. Manganese (Mn+2) transport via diffusion (extracellular to periplasm)
   Mn2+ [extracellular space] <-> Mn2+ [periplasm]
   Genes: WP_035617343.1

37. Nitrious oxide transport via diffusion (extracellular to periplasm)
   Nitrous oxide [extracellular space] <-> Nitrous oxide [periplasm]

38. Sodium transport via diffusion (extracellular to periplasm)
   Sodium [extracellular space] <-> Sodium [periplasm]
   Genes: WP_035617343.1

39. Ammonia transport via diffusion (extracellular to periplasm)
   Ammonium [extracellular space] <-> Ammonium [periplasm]
   Genes: WP_035617343.1 (can also be spontaneous)

40. Nickel transport via diffusion (extracellular to periplasm)
   Nickel [extracellular space] <-> Nickel [periplasm]
   Genes: WP_035617343.1

41. Nitrite transport via diffusion (extracellular to periplasm)
   Nitrite [extracellular space] <-> Nitrite [periplasm]
   Genes: WP_035617343.1

42. Nitrate transport via diffusion (extracellular to periplasm)
   Nitrate [extracellular space] <-> Nitrate [periplasm]
   Genes: WP_035617343.1

43. Nitric oxide transport via diffusion (extracellular to periplasm)
   Nitric oxide [extracellular space] <-> Nitric oxide [periplasm]

44. Octanoate transport via diffusion (extracellular to periplasm)
   Octanoate (n-C8:0) [extracellular space] <-> Octanoate (n-C8:0) [periplasm]

45. Phosphate transport via diffusion (extracellular to periplasm)
   Phosphate [extracellular space] <-> Phosphate [periplasm]
   Genes: WP_035617343.1

46. Propionate transport via diffusion
   Propionate (n-C3:0) [extracellular space] <-> Propionate (n-C3:0) [periplasm]
   Genes: WP_035617343.1

47. L-Prolinylglycine transport via diffusion (extracellular to periplasm)
   L-Prolinylglycine [extracellular space] <-> L-Prolinylglycine [periplasm]

48. Pyruvate transport via diffusion (extracellular to periplasm)
   Pyruvate [extracellular space] <-> Pyruvate [periplasm]
   Genes: WP_035617343.1

49. Sulfite transport via diffusion (extracellular to periplasm)
   Sulfite [extracellular space] <-> Sulfite [periplasm]
   Genes: WP_035617343.1

50. Sulfate transport via diffusion (extracellular to periplasm)
   Sulfate [extracellular space] <-> Sulfate [periplasm]
   Genes: WP_035617343.1

51. D-tartrate transport via diffusion (extracellular to periplasm)
   D-tartrate [extracellular space] <-> D-tartrate [periplasm]

52. Taurine transport via diffusion (extracellular to periplasm)
   Taurine [extracellular space] <-> Taurine [periplasm]
   Genes: WP_035617343.1

53. Thiosulfate transport via diffusion (extracellular to periplasm)
   Thiosulfate [extracellular space] <-> Thiosulfate [periplasm]
   Genes: WP_035617343.1

54. L-valine transport via diffusion (extracellular to periplasm)
   L-Valine [extracellular space] <-> L-Valine [periplasm]
   Genes: WP_035617343.1

55. Zinc (Zn+2) transport via diffusion (extracellular to periplasm)
   Zinc [extracellular space] <-> Zinc [periplasm]
   Genes: WP_035617343.1

Subsystem: Transport, Outer Membrane Porin